UDP-D-glucuronate biosynthesis (from myo-inositol)

Organism: Dioscorea rotundata
Source: Plant Reactome R-DRO-1119431

Inferred computationally, by protein orthology, from the curated rice pathway; names of forms and residue numbers follow that pathway's proteins.

Part of: Carbohydrate metabolism

Steps in order:

Step 1. Myo-inositol oxygenase
O2 + Ins → H2O + GlcA
Location: cytosol
Catalyst: LOC120261815, inositol oxygenase activity (EC 1.13.99.1)
Where:
  Ins = myo-inositol
  GlcA = D-glucuronate
Leads to: step 2

Step 2. Glucuronokinase
GlcA + ATP → alpha-D-glucuronate 1-phosphate + ADP
Location: cytosol
Catalyst: DRNTG_23930, glucuronokinase activity (EC 2.7.1.43)
Where:
  alpha-D-glucuronate 1-phosphate = D-glucuronate 1-phosphate
Leads to: step 3

Step 3. Glucuronate-1-phosphate uridylyltransferase
alpha-D-glucuronate 1-phosphate + UTP → UDP-GlcA + PPi
Location: cytosol
Catalyst: LOC120256654, glucuronate-1-phosphate uridylyltransferase activity (EC 2.7.7.44)
Where:
  UDP-GlcA = UDP-alpha-D-glucuronate(3-)

Members (3): DRNTG_23930, LOC120256654, LOC120261815